GMP biosynthesis in Phreatobacter stygius

Class: Purine metabolism. Proteins placed by automatic annotation (unreviewed entries).

Sub-pathway: GMP from XMP (L-Gln route)
Step 1 of 1: GMP synthase (glutamine-hydrolyzing) (EC 6.3.5.2). Genes: guaA (E8M01_29075, A0A4D7BB96)
  XMP + L-glutamine + ATP + H2O = GMP + L-glutamate + AMP + diphosphate + 2 H(+) [RHEA:11680]
